Organism: Paraburkholderia phytofirmans OLGA172. Proteins placed by automatic annotation (unreviewed entries).

Sub-pathway: acetyl-CoA from acetate
Step 1 of 2: acetate kinase (EC 2.7.2.1). Genes: ackA (AYM40_23925, A0A160FRN0), ackA (AYM40_36440, A0A160FX24)
  acetate + ATP = acetyl phosphate + ADP [RHEA:11352]

Pathway: acetyl-CoA biosynthesis (metabolic intermediate biosynthesis) in Paraburkholderia phytofirmans OLGA172.
